L-histidine biosynthesis in Dyella dinghuensis

Class: Amino-acid biosynthesis. Proteins placed by automatic annotation (unreviewed entries).

Sub-pathway: L-histidine from 5-phospho-alpha-D-ribose 1-diphosphate
Step 1 of 9: ATP phosphoribosyltransferase (EC 2.4.2.17). Genes: hisG (EKH79_02385, A0A3S0PEB1)
  1-(5-phospho-beta-D-ribosyl)-ATP + diphosphate = 5-phospho-alpha-D-ribose 1-diphosphate + ATP [RHEA:18473]
Step 3 of 9: phosphoribosyl-AMP cyclohydrolase (EC 3.5.4.19); phosphoribosyl-ATP diphosphatase (EC 3.6.1.31). Genes: hisI (EKH79_02420, A0A432LYV1)
  1-(5-phospho-beta-D-ribosyl)-5'-AMP + H2O = 1-(5-phospho-beta-D-ribosyl)-5-[(5-phospho-beta-D-ribosylamino)methylideneamino]imidazole-4-carboxamide [RHEA:20049]
  1-(5-phospho-beta-D-ribosyl)-ATP + H2O = 1-(5-phospho-beta-D-ribosyl)-5'-AMP + diphosphate + H(+) [RHEA:22828]
Step 4 of 9: 1-(5-phosphoribosyl)-5-[(5-phosphoribosylamino)methylideneamino]imidazole-4-carboxamide isomerase (EC 5.3.1.16). Genes: hisA (EKH79_02410, A0A3S0WRH9)
  1-(5-phospho-beta-D-ribosyl)-5-[(5-phospho-beta-D-ribosylamino)methylideneamino]imidazole-4-carboxamide = 5-[(5-phospho-1-deoxy-D-ribulos-1-ylimino)methylamino]-1-(5-phospho-beta-D-ribosyl)imidazole-4-carboxamide [RHEA:15469]
Step 5 of 9: imidazole glycerol-phosphate synthase (EC 4.3.2.10). Genes: hisF (EKH79_02415, A0A3S0Q0W6)
  5-[(5-phospho-1-deoxy-D-ribulos-1-ylimino)methylamino]-1-(5-phospho-beta-D-ribosyl)imidazole-4-carboxamide + L-glutamine = D-erythro-1-(imidazol-4-yl)glycerol 3-phosphate + 5-amino-1-(5-phospho-beta-D-ribosyl)imidazole-4-carboxamide + L-glutamate + H(+) [RHEA:24793]
Step 5 of 9: imidazole glycerol-phosphate synthase (EC 4.3.2.10); glutaminase (EC 3.5.1.2). Genes: hisH (EKH79_02405, A0A3S0RGE3)
  5-[(5-phospho-1-deoxy-D-ribulos-1-ylimino)methylamino]-1-(5-phospho-beta-D-ribosyl)imidazole-4-carboxamide + L-glutamine = D-erythro-1-(imidazol-4-yl)glycerol 3-phosphate + 5-amino-1-(5-phospho-beta-D-ribosyl)imidazole-4-carboxamide + L-glutamate + H(+) [RHEA:24793]
  L-glutamine + H2O = L-glutamate + NH4(+) [RHEA:15889]
Step 6 of 9: imidazoleglycerol-phosphate dehydratase (EC 4.2.1.19); histidinol-phosphatase (EC 3.1.3.15). Genes: hisB (EKH79_02400, A0A3S0RGC2)
  D-erythro-1-(imidazol-4-yl)glycerol 3-phosphate = 3-(imidazol-4-yl)-2-oxopropyl phosphate + H2O [RHEA:11040]
  L-histidinol phosphate + H2O = L-histidinol + phosphate [RHEA:14465]
Step 7 of 9: histidinol-phosphate transaminase (EC 2.6.1.9). Genes: hisC (EKH79_02395, A0A432LXJ9)
  L-histidinol phosphate + 2-oxoglutarate = 3-(imidazol-4-yl)-2-oxopropyl phosphate + L-glutamate [RHEA:23744]
Step 9 of 9: histidinol dehydrogenase (EC 1.1.1.23). Genes: hisD (EKH79_02390, A0A432LX45)
  L-histidinol + 2 NAD(+) + H2O = L-histidine + 2 NADH + 3 H(+) [RHEA:20641]
